Organism: Medicago truncatula
Source: MapMan bin assignment (PLAZA 5.0)

Genes assigned to this bin (57):
Medtr7g074610, Medtr3g105320, Medtr4g133920, Medtr5g038450, Medtr5g026370, Medtr4g099130, Medtr5g099130, Medtr7g009320, Medtr3g115490, Medtr7g061660, Medtr1g020060, Medtr3g115500, Medtr3g040800, Medtr4g108270, Medtr4g115120, Medtr5g038870, Medtr1g067140, Medtr3g462840, Medtr8g008820, Medtr5g023980, Medtr2g041960, Medtr4g125260, Medtr8g020920, Medtr2g096950, Medtr1g015020,
Medtr4g126970, Medtr1g079430, Medtr2g022810, Medtr7g101800, Medtr8g469230, Medtr7g116660, Medtr8g073560, Medtr4g063930, Medtr4g063940, Medtr6g011570, Medtr5g013610, Medtr8g088410, Medtr2g096970, Medtr8g100155, Medtr3g067795, Medtr1g063910, Medtr3g050780, Medtr1g117060, Medtr5g079840, Medtr4g131900, Medtr5g092120, Medtr7g058810, Medtr6g011330, Medtr2g019990, Medtr2g095920,
Medtr8g073700, Medtr2g095950, Medtr7g100500, Medtr5g088400, Medtr4g118855, Medtr7g083500, Medtr2g095880

MapMan bin: Protein modification > phosphorylation > TKL protein kinase superfamily > RLCK-VII receptor-like protein kinase families > receptor-like protein kinase (RLCK-VIIa)
Identifier: 18.4.1.37.1
Parent bin: Protein modification > phosphorylation > TKL protein kinase superfamily > RLCK-VII receptor-like protein kinase families
